# Other glycan degradation - Grus americana (Whooping crane)
KEGG pathway game00511
Organism: Grus americana (Whooping crane) (Eukaryotes > Animals > Birds > other Neoaves)
Derived from the reference map by orthology, which does not show that the pathway is active here.
Only part of this genome's gene assignments is listed here.
Class: Metabolism > Glycan biosynthesis and metabolism

Genes:
  MAN2C1 (129210919): alpha-mannosidase [K01191; EC 3.2.1.24]
  MANBA (129206476): beta-mannosidase [K01192; EC 3.2.1.25]
  129197642: glucosylceramidase [K01201; EC 3.2.1.45]
  GBA1 (129197814): glucosylceramidase [K01201; EC 3.2.1.45]
  FUCA1 (129195910): alpha-L-fucosidase [K01206; EC 3.2.1.51]
  FUCA2 (129204885): alpha-L-fucosidase [K01206; EC 3.2.1.51]
  ENGASE (129200526): mannosyl-glycoprotein endo-beta-N-acetylglucosaminidase [K01227; EC 3.2.1.96]
  AGA (129205882): N4-(beta-N-acetylglucosaminyl)-L-asparaginase [K01444; EC 3.5.1.26]
  GLB1 (129202597): beta-galactosidase [K12309; EC 3.2.1.23]
  MAN2B1 (129198510): lysosomal alpha-mannosidase [K12311; EC 3.2.1.24]
  MAN2B2 (129205792): epididymis-specific alpha-mannosidase [K12312; EC 3.2.1.24]
  NEU4 (129209853): sialidase-2/3/4 [K12357; EC 3.2.1.18]
  NEU2 (129210158): sialidase-2/3/4 [K12357; EC 3.2.1.18]
  129213439: hexosaminidase [K14459; EC 3.2.1.52]
  GBA2 (129199747): non-lysosomal glucosylceramidase [K17108; EC 3.2.1.45]
